A KEGG organism pathway
Organism: Aquabacter sp. L1I39 (Prokaryotes > Bacteria > Alphaproteobacteria > Aquabacter)
Projected from a reference pathway through KEGG orthologs, so not all of it need apply to this organism.

[Interactions and regulation (reference wiring, genes placed by orthology)]
- Sulfate/Thiosulfate is linked to the complex of J5J86_04590 [cysA]/J5J86_08960 [cysA] + cysT (relation type not given).
- Orthophosphate is linked to the complex of pstB + pstA + pstC + pstS (relation type not given).
- Nitrate/Nitrite/Cyanate is linked to the complex of J5J86_03905 [nrtC]/J5J86_06415 [nrtC] + ntrB + J5J86_03895 [nrtA]/J5J86_06405 [nrtA] (relation type not given).
- Orthophosphoric monoester is linked to the complex of phnC + phnE + phnD (relation type not given).
- Alkanesulfonate is linked to J5J86_01680 [ssuB] group (J5J86_01680 [ssuB], J5J86_05095 [ssuB], J5J86_08120 [ssuB], J5J86_10525 [ssuB], J5J86_14330 [ssuB], J5J86_14600 [ssuB], J5J86_14635 [ssuB], J5J86_22205 [ssuB], J5J86_23620 [ssuB], J5J86_24180 [ssuB]) (relation type not given).
- L-Glutamate/L-Aspartate is linked to the complex of J5J86_01105 [gltL] + J5J86_01095 [gltJ]/J5J86_01255 [gltJ] (relation type not given).
- Fe3+ is linked to the complex of J5J86_05515 [afuC]/J5J86_17880 [afuC] + J5J86_05520 [afuA] (relation type not given).
- Molybdate is linked to the complex of modC + modA (relation type not given).
- L-Amino acid is linked to the complex of J5J86_05565 [aapP]/J5J86_08240 [aapP]/J5J86_09030 [aapP] + J5J86_09040 [aapQ] (relation type not given).
- Putrescine is linked to J5J86_22040 [potG] (relation type not given).
- L-Arginine/L-Lysine/L-Histidine is linked to J5J86_02020 [artR] (relation type not given).
- S-Methyl-L-cysteine is linked to J5J86_02025 [yxeM] (relation type not given).
- Lipopolysaccharide is linked to the complex of lptG + lptF (relation type not given).
- Heme is linked to the complex of ccmA + ccmB (relation type not given).
- L-Valine/L-Leucine/L-Isoleucine is linked to the complex of J5J86_15610 [livF] + J5J86_18125 [livG]/J5J86_22355 [livG] + livM group (livM, J5J86_08555 [livM], J5J86_10475 [livM], J5J86_10810 [livM], J5J86_15735 [livM], J5J86_21665 [livM]) + J5J86_01630 [livH]/J5J86_06620 [livH]/J5J86_08345 [livH] + J5J86_03340 [livK] group (J5J86_03340 [livK], J5J86_06910 [livK], J5J86_08615 [livK], J5J86_09705 [livK], J5J86_14670 [livK], J5J86_14675 [livK], J5J86_15290 [livK], J5J86_21660 [livK], J5J86_22365 [livK]) (relation type not given).
- Mannitol/D-Sorbitol is linked to J5J86_24055 [smoG] (relation type not given).
- D-Methionine is linked to the complex of J5J86_05815 [metN] + J5J86_05805 [metQ] (relation type not given).
- Glycine/L-Alanine/L-Glutamine is linked to J5J86_15310 [natA] (relation type not given).
- Urea is linked to the complex of urtE + urtD + urtC + urtB + urtA (relation type not given).
- Fe(III)hydroxamate is linked to the complex of J5J86_05345 [fhuD] + J5J86_05315 [fhuC]/J5J86_05340 [fhuC]/J5J86_21460 [fhuC] (relation type not given).
- AI-2/D-Ribose/D-Xylose is linked to J5J86_10245 [rbsA] (relation type not given).
- Cobalt ion is linked to the complex of cbiQ + cbiM + J5J86_00555 [cbiO] (relation type not given).
- Nickel is linked to the complex of cbiQ + cbiM + J5J86_00555 [cbiO] + J5J86_00575 [cbiK] (relation type not given).
- sn-Glycerol 3-phosphate is linked to the complex of J5J86_15040 [ugpC] + J5J86_15055 [ugpE] (relation type not given).

[Genes]
- J5J86_18125: ATP-binding cassette domain-containing protein [K01995]
- J5J86_22355: branched-chain amino acid ABC transporter ATP-binding protein/permease [K01995]
- J5J86_15610: ABC transporter ATP-binding protein [K01996]
- J5J86_01630: branched-chain amino acid ABC transporter permease [K01997]
- J5J86_06620: ABC transporter permease [K01997]
- J5J86_08345: branched-chain amino acid ABC transporter permease [K01997]
- J5J86_08555: branched-chain amino acid ABC transporter permease [K01998]
- J5J86_10475: branched-chain amino acid ABC transporter permease [K01998]
- J5J86_10810: branched-chain amino acid ABC transporter permease [K01998]
- livM (J5J86_13240): high-affinity branched-chain amino acid ABC transporter permease LivM [K01998]
- J5J86_15735: branched-chain amino acid ABC transporter permease [K01998]
- J5J86_21665: branched-chain amino acid ABC transporter permease [K01998]
- J5J86_03340: ABC transporter substrate-binding protein [K01999]
- J5J86_06910: ABC transporter substrate-binding protein [K01999]
- J5J86_08615: ABC transporter substrate-binding protein [K01999]
- J5J86_09705: ABC transporter substrate-binding protein [K01999]
- J5J86_14670: ABC transporter substrate-binding protein [K01999]
- J5J86_14675: ABC transporter substrate-binding protein [K01999]
- J5J86_15290: ABC transporter substrate-binding protein [K01999]
- J5J86_21660: ABC transporter substrate-binding protein [K01999]
- J5J86_22365: ABC transporter substrate-binding protein [K01999]
- J5J86_00555: ABC transporter ATP-binding protein [K02006]
- cbiM (J5J86_00570): cobalt/nickel transport system permease protein [K02007]
- cbiQ (J5J86_00560): cobalt/nickel transport system permease protein [K02008]
- J5J86_05515: putative 2-aminoethylphosphonate ABC transporter ATP-binding protein [K02010; EC 7.2.2.7]
- J5J86_17880: ABC transporter ATP-binding protein [K02010; EC 7.2.2.7]
- J5J86_05520: putative 2-aminoethylphosphonate ABC transporter substrate-binding protein [K02012]
- modC (J5J86_08765): (GenBank) molybdenum ABC transporter ATP-binding protein [K02017; EC 7.3.2.5]
- modA (J5J86_08755): molybdate ABC transporter substrate-binding protein [K02020]
- pstB (J5J86_06060): (GenBank) phosphate ABC transporter ATP-binding protein PstB [K02036; EC 7.3.2.1]
- pstB (J5J86_06510): (GenBank) phosphate ABC transporter ATP-binding protein PstB [K02036; EC 7.3.2.1]
- pstC (J5J86_06050): phosphate transport system permease protein [K02037]
- pstA (J5J86_06055): phosphate transport system permease protein [K02038]
- pstS (J5J86_06045): phosphate transport system substrate-binding protein [K02040]
- pstS (J5J86_15440): phosphate transport system substrate-binding protein [K02040]
- phnC (J5J86_23145): (GenBank) phosphonate ABC transporter ATP-binding protein [K02041; EC 7.3.2.2]
- phnE (J5J86_23130): phosphonate transport system permease protein [K02042]
- phnE (J5J86_23135): phosphonate transport system permease protein [K02042]
- phnD (J5J86_23140): phosphonate transport system substrate-binding protein [K02044]
- J5J86_04590: sulfate ABC transporter ATP-binding protein [K02045; EC 7.3.2.3]
- J5J86_08960: sulfate/molybdate ABC transporter ATP-binding protein [K02045; EC 7.3.2.3]
- cysT (J5J86_04580): sulfate/thiosulfate transport system permease protein [K02046]
- cysT (J5J86_21090): sulfate/thiosulfate transport system permease protein [K02046]
- J5J86_05815: methionine ABC transporter ATP-binding protein [K02071]
- J5J86_05805: MetQ/NlpA family ABC transporter substrate-binding protein [K02073]
- ccmA (J5J86_07120): (GenBank) heme ABC exporter ATP-binding protein CcmA [K02193; EC 7.6.2.5]
- ccmB (J5J86_07125): heme exporter protein B [K02194]
- ccmD (J5J86_07190): heme exporter protein D [K02196]
- J5J86_19510: MacB family efflux pump subunit [K05685; EC 7.6.2.-]
- J5J86_15055: carbohydrate ABC transporter permease [K05815]
- J5J86_15040: ABC transporter ATP-binding protein [K05816; EC 7.6.2.10]
- lptF (J5J86_04430): lipopolysaccharide export system permease protein [K07091]
- ftsE (J5J86_08410): cell division transport system ATP-binding protein [K09812]
- J5J86_09040: amino acid ABC transporter permease [K09970]
- J5J86_05565: amino acid ABC transporter ATP-binding protein [K09972; EC 7.4.2.1]
- J5J86_08240: amino acid ABC transporter ATP-binding protein [K09972; EC 7.4.2.1]
- J5J86_09030: amino acid ABC transporter ATP-binding protein [K09972; EC 7.4.2.1]
- J5J86_01095: amino acid ABC transporter permease [K10003]
- J5J86_01255: amino acid ABC transporter permease [K10003]
- J5J86_01105: amino acid ABC transporter ATP-binding protein [K10004; EC 7.4.2.1]
- J5J86_00575: DUF4198 domain-containing protein [K10094]
- J5J86_24055: carbohydrate ABC transporter permease [K10229]
- J5J86_10245: sugar ABC transporter ATP-binding protein [K10441; EC 7.5.2.7]
- J5J86_05315: ATP-binding cassette domain-containing protein [K10829; EC 7.2.2.16]
- J5J86_05340: ATP-binding cassette domain-containing protein [K10829; EC 7.2.2.16]
- J5J86_21460: ATP-binding cassette domain-containing protein [K10829; EC 7.2.2.16]
- J5J86_22040: ABC transporter ATP-binding protein [K11076; EC 7.6.2.16]
- J5J86_12115: ABC transporter ATP-binding protein [K11085; EC 7.5.2.6]
- lptG (J5J86_04425): lipopolysaccharide export system permease protein [K11720]
- J5J86_15310: neutral amino acid transport system ATP-binding protein [K11957]
- urtA (J5J86_09255): urea transport system substrate-binding protein [K11959]
- urtB (J5J86_09250): urea transport system permease protein [K11960]
- urtC (J5J86_09245): urea transport system permease protein [K11961]
- urtD (J5J86_09240): urea transport system ATP-binding protein [K11962]
- urtE (J5J86_09235): urea transport system ATP-binding protein [K11963]
- J5J86_07295: microcin C ABC transporter permease YejB [K13894]
- J5J86_01680: ABC transporter ATP-binding protein [K15555; EC 7.6.2.14]
- J5J86_05095: ABC transporter ATP-binding protein [K15555; EC 7.6.2.14]
- J5J86_08120: ABC transporter ATP-binding protein [K15555; EC 7.6.2.14]
- J5J86_10525: ABC transporter ATP-binding protein [K15555; EC 7.6.2.14]
- J5J86_14330: ABC transporter ATP-binding protein [K15555; EC 7.6.2.14]
- J5J86_14600: ATP-binding cassette domain-containing protein [K15555; EC 7.6.2.14]
- J5J86_14635: ABC transporter ATP-binding protein [K15555; EC 7.6.2.14]
- J5J86_22205: ABC transporter ATP-binding protein [K15555; EC 7.6.2.14]
- J5J86_23620: ABC transporter ATP-binding protein [K15555; EC 7.6.2.14]
- J5J86_24180: ABC transporter ATP-binding protein [K15555; EC 7.6.2.14]
- J5J86_03895: ABC transporter substrate-binding protein [K15576]
- J5J86_06405: ABC transporter substrate-binding protein [K15576]
- ntrB (J5J86_03900): nitrate/nitrite transport system permease protein [K15577]
- ntrB (J5J86_06410): nitrate/nitrite transport system permease protein [K15577]
- J5J86_03905: ABC transporter ATP-binding protein [K15578; EC 7.3.2.4]
- J5J86_06415: ABC transporter ATP-binding protein [K15578; EC 7.3.2.4]
- cydC (J5J86_10395): ATP-binding cassette, subfamily C, bacterial CydC [K16012]
- cydD (J5J86_10390): ATP-binding cassette, subfamily C, bacterial CydD [K16013]
- J5J86_02025: ABC transporter permease subunit [K16961]
- J5J86_02020: amino acid ABC transporter ATP-binding protein [K23060; EC 7.4.2.1]
- J5J86_04575: sulfate ABC transporter substrate-binding protein [K23163]
- J5J86_05345: ABC transporter substrate-binding protein [K23227]

Name of this pathway: ABC transporters - Aquabacter sp. L1I39
KEGG pathway aqi02010
Class: Environmental Information Processing > Membrane transport

The ATP-binding cassette (ABC) transporters form one of the largest known protein families, and are widespread in bacteria, archaea, and eukaryotes. They couple ATP hydrolysis to active transport of a wide variety of substrates such as ions, sugars, lipids, sterols, peptides, proteins, and drugs. The structure of a prokaryotic ABC transporter usually consists of three components; typically two integral membrane proteins each having six transmembrane segments, two peripheral proteins that bind and hydrolyze ATP, and a periplasmic (or lipoprotein) substrate-binding protein. Many of the genes for the three components form operons as in fact observed in many bacterial and archaeal genomes. On the other hand, in a typical eukaryotic ABC transporter, the membrane spanning protein and the ATP-binding protein are fused, forming a multi-domain protein with the membrane-spanning domain (MSD) and the nucleotide-binding domain (NBD).
